A KEGG organism pathway
Organism: Acidithiobacillus caldus ATCC 51756 (Prokaryotes > Bacteria > other Pseudomonadota > Acidithiobacillus)
Genes are placed on KEGG's reference pathway by orthology. The organism may not use every step.

## Reactions
D-Ribulose 1,5-bisphosphate => 2-Phosphoglycolate + 3-Phospho-D-glycerate. D-Ribulose 1,5-bisphosphate + Oxygen <=> 3-Phospho-D-glycerate + 2-Phosphoglycolate (R03140, EC 4.1.1.39). Catalysed by ribulose-bisphosphate carboxylase large chain: Acaty_c0908, Acaty_c1409; ribulose-bisphosphate carboxylase small chain: Acaty_c0909.
2-Phosphoglycolate => Glycolate. 2-Phosphoglycolate + H2O <=> Glycolate + Orthophosphate (R01334, EC 3.1.3.18). Catalysed by phosphoglycolate phosphatase: Acaty_c0073, Acaty_c1203.
Glycolate + Oxygen <=> Glyoxylate + Hydrogen peroxide (R00475, EC 1.1.3.15). Catalysed by glycolate dehydrogenase FAD-linked subunit: Acaty_c2253; glycolate dehydrogenase FAD-binding subunit: Acaty_c2252; glycolate dehydrogenase iron-sulfur subunit: Acaty_c2251.
Glycine => L-Serine. 5,10-Methylenetetrahydrofolate + Glycine + H2O <=> Tetrahydrofolate + L-Serine (R00945, EC 2.1.2.1). Catalysed by glycine hydroxymethyltransferase: Acaty_c0589.
Glycine => Ammonia. Glycine + Tetrahydrofolate + NAD+ <=> 5,10-Methylenetetrahydrofolate + Ammonia + CO2 + NADH + H+ (R01221, EC 1.4.1.27). Catalysed by glycine cleavage system P protein (glycine dehydrogenase) subunit 1: Acaty_c0893; glycine cleavage system P protein (glycine dehydrogenase) subunit 2: Acaty_c0894; dihydrolipoyl dehydrogenase: Acaty_c0306, Acaty_c0986, Acaty_c2119; glycine cleavage system T protein (aminomethyltransferase): Acaty_c0891; glycine cleavage system H protein: Acaty_c0892, Acaty_c1751, Acaty_c2187, Acaty_c2189.
Acetyl-CoA + Oxaloacetate <=> Citrate. Citrate + CoA <=> Acetyl-CoA + H2O + Oxaloacetate (R00351, EC 2.3.3.1, 2.3.3.5). Catalysed by citrate synthase: Acaty_c0300.
Glycolate => Glyoxylate. Glycolate + Acceptor <=> Glyoxylate + Reduced acceptor (R00476, EC 1.1.99.14). Catalysed by glycolate dehydrogenase FAD-linked subunit: Acaty_c2253; glycolate dehydrogenase FAD-binding subunit: Acaty_c2252; glycolate dehydrogenase iron-sulfur subunit: Acaty_c2251.
L-Glutamate => L-Glutamine. ATP + L-Glutamate + Ammonia <=> ADP + Orthophosphate + L-Glutamine (R00253, EC 6.3.1.2). Catalysed by glutamine synthetase: Acaty_c0330, Acaty_c1692, Acaty_m0044, Acaty_m0187.
Acetate => Acetyl-CoA. ATP + Acetate + CoA <=> AMP + Diphosphate + Acetyl-CoA (R00235, EC 6.2.1.1). Catalysed by acetyl-CoA synthetase: Acaty_c1296.
N-Formylderivatives => Formate. 10-Formyltetrahydrofolate + H2O <=> Formate + Tetrahydrofolate (R00944, EC 3.5.1.10). Catalysed by formyltetrahydrofolate deformylase: Acaty_m0182.

## Compounds on the reference map, across all species
Oxygen; CO2; Ammonia; Pyruvate; Acetyl-CoA; L-Glutamate; 2-Oxoglutarate; Hydrogen peroxide; Acetate; Oxaloacetate; Glycine; Succinate; Glyoxylate; L-Aspartate; Formate; L-Glutamine; L-Serine; Succinyl-CoA; Propanoyl-CoA; Glycerone phosphate; Butanoyl-CoA; (S)-Malate; Citrate; Glycolate; Hydroxypyruvate; 3-Phospho-D-glycerate; Oxalate; D-Glycerate; Glycolaldehyde; Isocitrate; Oxalyl-CoA; Acetoacetyl-CoA; cis-Aconitate; meso-Tartaric acid; 2-Phospho-D-glycerate; (S)-Methylmalonyl-CoA; Formyl-CoA; Crotonoyl-CoA; Pentanoyl-CoA; (R,R)-Tartaric acid; Dihydroxyfumarate; 2-Phosphoglycolate; 4-Hydroxy-2-oxoglutarate; 2-Hydroxy-3-oxopropanoate; D-Ribulose 1,5-bisphosphate; (R)-Methylmalonyl-CoA; Ethylene glycol; Mesaconate; 3-Ethylmalate; 3-Oxalomalate; 3-Propylmalate; Formyl phosphate; 2-Hydroxy-3-oxoadipate; 2-Hydroxy-3-oxosuccinate; trans-2,3-Epoxysuccinate; (R)-3-Hydroxybutanoyl-CoA; L-threo-3-Methylaspartate; L-Malyl-CoA; Iminoaspartate; L-erythro-3-Methylmalyl-CoA; 2-Methylfumaryl-CoA; N-Formylderivatives; (2S)-Ethylmalonyl-CoA; (2S)-Methylsuccinyl-CoA; D-erythro-3-Hydroxyaspartate; (2R)-Ethylmalonyl-CoA; D-Ribulose 1-phosphate

This pathway is Glyoxylate and dicarboxylate metabolism - Acidithiobacillus caldus ATCC 51756.
KEGG pathway acz00630
Class: Metabolism > Carbohydrate metabolism

## Modules complete in this genome
Glycine cleavage system (M00621)

## Related pathways
Glycolysis / Gluconeogenesis; Citrate cycle (TCA cycle); Pentose phosphate pathway; Ascorbate and aldarate metabolism; Fatty acid degradation; Purine metabolism; Alanine, aspartate and glutamate metabolism; Glycine, serine and threonine metabolism; Cysteine and methionine metabolism; Pyruvate metabolism; Carbon fixation by Calvin cycle; Vitamin B6 metabolism; Nitrogen metabolism
